Glycerol degradation via glycerol kinase pathway in Nocardiopsis dassonvillei subsp. dassonvillei DSM 43111

Class: Polyol metabolism. Proteins placed by automatic annotation (unreviewed entries).

Sub-pathway: sn-glycerol 3-phosphate from glycerol
Step 1 of 1: glycerol kinase (EC 2.7.1.30). Genes: glpK (Ndas_3649, D7B527)
  glycerol + ATP = sn-glycerol 3-phosphate + ADP + H(+) [RHEA:21644]
